A KEGG organism pathway
Organism: Paenibacillus woosongensis (Prokaryotes > Bacteria > Bacilli > Paenibacillus)
The steps and any description are KEGG's general ones. This genome's genes are matched to them by orthology.

[Reaction sequence 1]
(1) 3-Phospho-D-glycerate => 3-Phosphonooxypyruvate. 3-Phospho-D-glycerate + NAD+ <=> 3-Phosphonooxypyruvate + NADH + H+ (R01513, EC 1.1.1.95). Catalysed by D-3-phosphoglycerate dehydrogenase / 2-oxoglutarate reductase: serA (QNH46_14690).
(2) 3-Phosphonooxypyruvate => O-Phospho-L-serine. O-Phospho-L-serine + 2-Oxoglutarate <=> 3-Phosphonooxypyruvate + L-Glutamate (R04173, EC 2.6.1.52). Catalysed by phosphoserine aminotransferase: serC (QNH46_08230).
(3) O-Phospho-L-serine => L-Serine. O-Phospho-L-serine + H2O <=> L-Serine + Orthophosphate (R00582, EC 3.1.3.3). Catalysed by phosphoserine phosphatase: QNH46_07290; phosphoserine phosphatase: QNH46_13350.

[Reaction sequence 2 (genes listed for only part of it)]
(1) D-Ribulose 5-phosphate + Formaldehyde => D-arabino-Hex-3-ulose 6-phosphate. Reaction R05338. No gene is listed for this step.
(2) D-arabino-Hex-3-ulose 6-phosphate <=> D-Fructose 6-phosphate (R05339, EC 5.3.1.27). Catalysed by 6-phospho-3-hexuloisomerase: hxlB (QNH46_23675).
(3) D-Fructose 6-phosphate => D-Fructose 1,6-bisphosphate. ATP + D-Fructose 6-phosphate <=> ADP + D-Fructose 1,6-bisphosphate (R00756, EC 2.7.1.11). Catalysed by 6-phosphofructokinase 1: pfkA (QNH46_09530).
(4) D-Fructose 1,6-bisphosphate <=> D-Glyceraldehyde 3-phosphate. D-Fructose 1,6-bisphosphate <=> Glycerone phosphate + D-Glyceraldehyde 3-phosphate (R01068, EC 4.1.2.13). Catalysed by fructose-bisphosphate aldolase, class II: fba (QNH46_00590), QNH46_01585, QNH46_01595.

[Further reactions]
  Glycine => L-Serine. 5,10-Methylenetetrahydrofolate + Glycine + H2O <=> Tetrahydrofolate + L-Serine (R00945, EC 2.1.2.1). Catalysed by glycine hydroxymethyltransferase: glyA (QNH46_22435).
  2-Phospho-D-glycerate <=> Phosphoenolpyruvate. 2-Phospho-D-glycerate <=> Phosphoenolpyruvate + H2O (R00658, EC 4.2.1.11). Catalysed by enolase 1/2/3: eno (QNH46_00990).
  Phosphoenolpyruvate => Oxaloacetate. Orthophosphate + Oxaloacetate <=> H2O + Phosphoenolpyruvate + CO2 (R00345, EC 4.1.1.31). Catalysed by phosphoenolpyruvate carboxylase: ppc (QNH46_21250).
  Oxaloacetate => (S)-Malate. (S)-Malate + NAD+ <=> Oxaloacetate + NADH + H+ (R00342, EC 1.1.1.37). Catalysed by malate dehydrogenase: mdh (QNH46_08880).
  Acetate <=> Acetyl phosphate. ATP + Acetate <=> ADP + Acetyl phosphate (R00315, EC 2.7.2.1). Catalysed by acetate kinase: QNH46_14285.
  Acetate <=> Acetyl-CoA. ATP + Acetate + CoA <=> AMP + Diphosphate + Acetyl-CoA (R00235, EC 6.2.1.1). Catalysed by acetyl-CoA synthetase: acsA (QNH46_15640).
  (2R)-3-Sulfolactate => 3-Sulfopyruvate. (2R)-3-Sulfolactate + NAD+ <=> 3-Sulfopyruvate + NADH + H+ (R07136, EC 1.1.1.37). Catalysed by malate dehydrogenase: mdh.
  D-Fructose 1,6-bisphosphate => D-Fructose 6-phosphate. D-Fructose 1,6-bisphosphate + H2O <=> D-Fructose 6-phosphate + Orthophosphate (R00762, EC 3.1.3.11). Catalysed by fructose-1,6-bisphosphatase II: glpX (QNH46_17815).
  L-Serine => 5,10-Methylenetetrahydromethanopterin. L-Serine + 5,6,7,8-Tetrahydromethanopterin <=> 5,10-Methylenetetrahydromethanopterin + Glycine + H2O (R09099, EC 2.1.2.1). Catalysed by glycine hydroxymethyltransferase: glyA.
  2-Phospho-D-glycerate <=> 3-Phospho-D-glycerate (R01518, EC 5.4.2.11, 5.4.2.12). Catalysed by 2,3-bisphosphoglycerate-dependent phosphoglycerate mutase: QNH46_09965; 2,3-bisphosphoglycerate-independent phosphoglycerate mutase: gpmI (QNH46_00985).
  Acetyl-CoA => Pyruvate. 2 Reduced ferredoxin + Acetyl-CoA + CO2 + 2 H+ <=> 2 Oxidized ferredoxin + Pyruvate + CoA (R01196, EC 1.2.7.1). Catalysed by pyruvate ferredoxin oxidoreductase alpha subunit: QNH46_11290; pyruvate ferredoxin oxidoreductase gamma subunit: QNH46_11285.
  D-Fructose 6-phosphate => D-Fructose 1,6-bisphosphate. ADP + D-Fructose 6-phosphate <=> AMP + D-Fructose 1,6-bisphosphate (R05805, EC 2.7.1.146). Catalysed by ADP-dependent phosphofructokinase/glucokinase: QNH46_01615.

[Compounds on the reference map, across all species]
CO2; Pyruvate; Acetyl-CoA; Acetate; Oxaloacetate; Glycine; Glyoxylate; Formate; L-Serine; Formaldehyde; Phosphoenolpyruvate; L-Tyrosine; D-Fructose 6-phosphate; Tetrahydrofolate; Glycerone phosphate; D-Glyceraldehyde 3-phosphate; Methanol; 5,10-Methylenetetrahydrofolate; (S)-Malate; Hydroxypyruvate; Glycerone; 3-Phospho-D-glycerate; D-Ribulose 5-phosphate; Methylamine; Acetyl phosphate; D-Xylulose 5-phosphate; CO; D-Glycerate; 2-Oxoadipate; D-Fructose 1,6-bisphosphate; Tyramine; Dimethylamine; Trimethylamine; Sulfoacetaldehyde; 2-Phospho-D-glycerate; Methanofuran; Coenzyme F420; Formylmethanofuran; O-Phospho-L-serine; S-Formylglutathione; N-Methyl-L-glutamate; Reduced coenzyme F420; Trimethylamine N-oxide; 5,6,7,8-Tetrahydromethanopterin; 5-Formyl-5,6,7,8-tetrahydromethanopterin; Methane; 3-Phosphonooxypyruvate; Coenzyme M; 2-(Methylthio)ethanesulfonate; 5,10-Methenyltetrahydromethanopterin; L-Malyl-CoA; 5,10-Methylenetetrahydromethanopterin; 5-Methyl-5,6,7,8-tetrahydromethanopterin; Coenzyme B; 5-Amino-6-(1-D-ribitylamino)uracil; Coenzyme M 7-mercaptoheptanoylthreonine-phosphate heterodisulfide; 3-Sulfopyruvate; D-arabino-Hex-3-ulose 6-phosphate; (2R)-O-Phospho-3-sulfolactate; (2R)-3-Sulfolactate; S-(Hydroxymethyl)glutathione; (R)-(Homo)2-citrate; 2-Oxopimelate; 2-Oxosuberate; 7-Oxoheptanoic acid; 7-Mercaptoheptanoic acid; 7-Mercaptoheptanoylthreonine; (-)-threo-Iso(homo)2-citrate; (R)-(Homo)3-citrate; (-)-threo-Iso(homo)3-citrate; 5-Methyl-H4SPT; Tetrahydrosarcinapterin; Coenzyme F420-3; Coenzyme F420-1; Coenzyme F420-0; 7,8-Didemethyl-8-hydroxy-5-deazariboflavin; (2S)-Lactyl-2-diphospho-5'-guanosine; (2S)-2-Phospholactate; cis-(Homo)2-aconitate; cis-(Homo)3-aconitate; gamma-Glutamyltyramine; (5-Formylfuran-3-yl)methyl phosphate; [5-(Aminomethyl)furan-3-yl]methyl phosphate; [5-(Aminomethyl)furan-3-yl]methyl diphosphate; (4-{4-[2-(gamma-L-Glutamylamino)ethyl]phenoxymethyl}furan-2-yl)methanamine; 5-Amino-5-(4-hydroxybenzyl)-6-(D-ribitylimino)-5,6-dihydrouracil; Dehydro coenzyme F420-0; Enolpyruvoyl-2-diphospho-5'-guanosine

Name of this pathway: Methane metabolism - Paenibacillus woosongensis
KEGG pathway pwn00680
Class: Metabolism > Energy metabolism

Methane is metabolized principally by methanotrophs and methanogens in the global carbon cycle. Methanotrophs consume methane as the only source of carbon, while methanogens produce methane as a metabolic byproduct. Methylotrophs, which are microorganisms that can obtain energy for growth by oxidizing one-carbon compounds, such as methanol and methane, are situated between methanotrophs and methanogens. Methanogens can obtain energy for growth by converting a limited number of substrates to methane under anaerobic conditions. Three types of methanogenic pathways are known: CO2 to methane, methanol to methane, and acetate to methane. Methanogens use 2-mercaptoethanesulfonate (CoM; coenzyme M) as the terminal methyl carrier in methanogenesis and have four enzymes for CoM biosynthesis. Coenzyme B-Coenzyme M heterodisulfide reductase (Hdr), requiring for the final reaction steps of methanogenic pathway, is divided into two types: cytoplasmic HdrABC in most methanogens and membrane-bound HdrED in Methanosarcina species. In methanotrophs and methyltrophs methane is oxidized to form formaldehyde, which is at the diverging point for further oxidation to CO2 for energy source and assimilation for biosynthesis. There are three pathways that convert formaldehyde to C2 or C3 compounds: serine pathway, ribulose monophosphate pathway, and xylulose monophosphate pathway. The first two pathways are found in prokaryotes and the third is found in yeast. As a special case of methylotrophs, various amines can be used as carbon sources in trimethylamine metabolism.

[Modules complete in this genome]
  Serine biosynthesis, glycerate-3P => serine (M00020)

[Related pathways]
  Glycolysis / Gluconeogenesis; Pentose phosphate pathway; Glycine, serine and threonine metabolism; Lysine biosynthesis; Glyoxylate and dicarboxylate metabolism; Other carbon fixation pathways; Riboflavin metabolism; Folate biosynthesis; Nitrogen metabolism; Sulfur metabolism
